C5-Branched dibasic acid metabolism - Saccharothrix sp. 6-C
KEGG pathway sacx00660
Organism: Saccharothrix sp. 6-C (Prokaryotes > Bacteria > Actinomycetota > Saccharothrix)
The steps and any description are KEGG's general ones. This genome's genes are matched to them by orthology.
Only part of this genome's gene assignments is listed here.
Class: Metabolism > Carbohydrate metabolism

## Reactions
  (R)-2-Methylmalate <=> 2-Methylmaleate. (R)-2-Methylmalate <=> 2-Methylmaleate + H2O (R03896, EC 4.2.1.35). Catalysed by 3-isopropylmalate/(R)-2-methylmalate dehydratase large subunit: leuC (IOD16_29835); 3-isopropylmalate/(R)-2-methylmalate dehydratase small subunit: leuD (IOD16_29830).
  2-Methylmaleate <=> D-erythro-3-Methylmalate. 2-Methylmaleate + H2O <=> D-erythro-3-Methylmalate (R03898, EC 4.2.1.35). Catalysed by 3-isopropylmalate/(R)-2-methylmalate dehydratase large subunit: leuC; 3-isopropylmalate/(R)-2-methylmalate dehydratase small subunit: leuD.
  Pyruvate => (S)-2-Acetolactate. (S)-2-Acetolactate + CO2 <=> 2 Pyruvate (R00226, EC 2.2.1.6). Catalysed by acetolactate synthase I/III small subunit: ilvN (IOD16_29925).
  L-threo-3-Methylaspartate <=> L-Glutamate (R00262, EC 5.4.99.1). Catalysed by methylaspartate mutase epsilon subunit: IOD16_12950.
  Itaconate <=> Itaconyl-CoA. ATP + Itaconate + CoA <=> ADP + Orthophosphate + Itaconyl-CoA (R02404, EC 6.2.1.5). Catalysed by succinyl-CoA synthetase alpha subunit: sucD (IOD16_33140); succinyl-CoA synthetase beta subunit: sucC (IOD16_33145).
